Organism: Populus trichocarpa
Source: PlantGSEA

Genes (2):
- Potri.004G059000
- Potri.011G068600

Gene list: KEGG_PROTEIN_BRASSINOSTEROID_INSENSITIVE_2
protein brassinosteroid insensitive 2
